Dimethylallyl diphosphate biosynthesis in Kitasatospora viridis

Class: Isoprenoid biosynthesis. Proteins placed by automatic annotation (unreviewed entries).

Sub-pathway: dimethylallyl diphosphate from (2E)-4-hydroxy-3-methylbutenyl diphosphate
Step 1 of 1: 4-hydroxy-3-methylbut-2-enyl diphosphate reductase (EC 1.17.7.4). Genes: ispH (FHX73_111938, A0A561UFL3)
  isopentenyl diphosphate + 2 oxidized [2Fe-2S]-[ferredoxin] + H2O = (2E)-4-hydroxy-3-methylbut-2-enyl diphosphate + 2 reduced [2Fe-2S]-[ferredoxin] + 2 H(+) [RHEA:24488]
  dimethylallyl diphosphate + 2 oxidized [2Fe-2S]-[ferredoxin] + H2O = (2E)-4-hydroxy-3-methylbut-2-enyl diphosphate + 2 reduced [2Fe-2S]-[ferredoxin] + 2 H(+) [RHEA:24825]

Sub-pathway: dimethylallyl diphosphate from isopentenyl diphosphate
Step 1 of 1: isopentenyl-diphosphate Delta-isomerase (EC 5.3.3.2). Genes: idi (FHX73_114898, A0A561UNR6)
  isopentenyl diphosphate = dimethylallyl diphosphate [RHEA:23284]
